# Protein biosynthesis > ribosome biogenesis > small ribosomal subunit (SSU) > SSU processome > pre-40S ribosomal subunit nuclear assembly > UtpB module > assembly factor (UTP12)

Organism: Trifolium pratense
Source: MapMan bin assignment (PLAZA 5.0)

Genes assigned to this bin (1):
- TPR.G12554

Identifier: 17.1.3.2.1.3.3
Parent bin: Protein biosynthesis > ribosome biogenesis > small ribosomal subunit (SSU) > SSU processome > pre-40S ribosomal subunit nuclear assembly > UtpB module
